Organism: Brachypodium distachyon
Source: BrachyCyc Gramene table (computationally predicted pathway/genome database)

Reaction steps:
1. glycerone phosphate + NAD(P)H + H+ => sn-glycerol 3-phosphate + NAD(P)+ (EC 1.1.1.94)
   no enzyme is linked to this step in the database
2. an acyl-CoA + sn-glycerol 3-phosphate => a 2-lysophosphatidate + coenzyme A (EC 2.3.1.15)
   enzyme: acyltransferase activity, encoded by BRADI2G55290, BRADI2G44377, BRADI2G23420
   enzyme: protein-hormone receptor activity, encoded by BRADI2G23400
   enzyme: glycerol-3-phosphate O-acyltransferase activity, encoded by BRADI3G34260
3. an acyl-CoA + a 2-lysophosphatidate => a phosphatidate + coenzyme A (EC 2.3.1.51)
   enzyme: ORF, encoded by BRADI3G51577, BRADI1G02806
   enzyme: acyltransferase activity, encoded by BRADI2G55290, BRADI4G12190, BRADI2G44377, BRADI4G06330, BRADI2G41702, BRADI2G11450, BRADI4G04550, BRADI2G61040, BRADI1G25790, BRADI2G33165, BRADI2G20650, BRADI1G02803, BRADI2G23420, BRADI3G37245
   enzyme: protein-hormone receptor activity, encoded by BRADI2G23400
   enzyme: aminopeptidase activity, encoded by BRADI4G35382
   enzyme: 1-acylglycerol-3-phosphate O-acyltransferase activity, encoded by BRADI3G29900
4. CTP + a phosphatidate + H+ => a CDP-diacylglycerol + diphosphate (EC 2.7.7.41)
   enzyme: transferase activity, transferring phosphorus-containing groups, encoded by BRADI3G03700, BRADI2G50390, BRADI1G05050, BRADI2G54047, BRADI4G44950, BRADI3G02640

Genes (26): BRADI2G55290, BRADI2G23400, BRADI2G44377, BRADI3G34260, BRADI2G23420, BRADI3G51577, BRADI4G12190, BRADI4G06330, BRADI2G41702, BRADI2G11450, BRADI4G04550, BRADI2G61040, BRADI1G25790, BRADI2G33165, BRADI4G35382, BRADI2G20650, BRADI1G02803, BRADI1G02806, BRADI3G37245, BRADI3G29900, BRADI3G03700, BRADI2G50390, BRADI1G05050, BRADI2G54047, BRADI4G44950, BRADI3G02640

This is the pathway CDP-diacylglycerol biosynthesis I

Identifier: PWY-5667
Synonyms: CDP-diacylglycerol biosynthesis
Pathway class: CDP-diacylglycerol Biosynthesis
Part of: phosphatidylglycerol biosynthesis II
Linked pathways: glycerone phosphate -> glycolysis I; a CDP-diacylglycerol -> cardiolipin biosynthesis I -> phosphatidylethanolamine biosynthesis I
Evidence in the reference record: experimental

Summary (from the reference record of this pathway):
Phospholipids are important membrane components. Most of the phospholipids belong to the category of phosphoglycerides. The simplest phosphoglycerides, which are known as phosphatidates, are composed of a glycerol molecule attached to two fatty acids and one phosphate group. The carboxyl group of each fatty acid is esterified to the hydroxyl groups on carbon-1 and carbon-2 of the glycerol molecule, while the phosphate group is attached to carbon-3 by an ester link. Phosphatidates are precursors for many phosphoglycerides found in animals, plants and yeast, including a phosphatidylinositol, a phosphatidylserine, a phosphatidylethanolamine, and a cardiolipin. As part of the synthesis of these phosphoglycerides, either the phosphatidate or the modifying compound need to be activated by CTP. In some cases, the modifying compound is activated, as in the case of choline and ethanolamine, which form CDP-choline and CDP-ethanolamine, respectively. However, in the case of other compounds, such as L-serine and myo-inositol, the phosphatidate is activated first, forming a CDP-diacylglycerol, which then reacts with the modifying compound to form the phosphoglyceride. In plants, this pathway is found in the cytosol. A variant pathway, CDP-diacylglycerol biosynthesis II operates in the plastid and provides the primary source of phosphatidyl glycerol in the plastids. More information can be found in superpathway of phospholipid biosynthesis II (plants).
